A KEGG organism pathway
Organism: Mycosarcoma maydis (Eukaryotes > Fungi > Basidiomycetes > Ustilaginomycetes)
Derived from the reference map by orthology, which does not show that the pathway is active here.
Only part of this genome's gene assignments is listed here.

Interactions and regulation (reference wiring, genes placed by orthology)
* UMAG_12272 [PAK1] activates UMAG_00295 [CDC42] and UMAG_00774 [RAC1].
* UMAG_05580 [ARF6] activates UMAG_00774 [RAC1].
* UMAG_15023 [PRKCA] indirectly activates UMAG_02357 [P38] and UMAG_02331 [ERK]/UMAG_03305 [ERK].

Genes
* UMAG_15023: putative protein kinase C [K02677; EC 2.7.11.13]
* UMAG_00560: putative glycogen synthase kinase 3 alpha [K03083; EC 2.7.11.26]
* UMAG_02331: MAP kinase [K04371; EC 2.7.11.24]
* UMAG_03305: mitogen-activated serine/threonine-protein kinase [K04371; EC 2.7.11.24]
* UMAG_00774: Rac1 GTP binding protein [K04392]
* UMAG_00295: Rho family GTPase CDC42 [K04393]
* UMAG_12272: Ste20-like protein kinase with effect on mating [K04409; EC 2.7.11.1]
* UMAG_02357: putative mitogen-activated protein kinase HOG1 [K04441; EC 2.7.11.24]
* UMAG_05734: Rho family GTPase RHO1 [K04513]
* UMAG_05022: hypothetical protein [K06276; EC 2.7.11.1]
* UMAG_01221: alpha-tubulin [K07374]
* UMAG_05828: putative beta-tubulin [K07375]
* UMAG_10558: putative tubulin beta chain [K07375]
* UMAG_11909: putative GTP-binding protein [K07836]
* UMAG_05580: putative ADP-ribosylation factor 6 [K07941]
* UMAG_03286: hypothetical protein [K10352]
* UMAG_04448: hypothetical protein [K12757]
* UMAG_05405: putative actin-related protein 2 [K17260]
* UMAG_11265: putative actin-related protein 3 [K18584]

Name of this pathway: IgSF CAM signaling - Mycosarcoma maydis
KEGG pathway uma04517
